Organism: Clostridium fungisolvens. Proteins placed by automatic annotation (unreviewed entries).

Sub-pathway: L-tryptophan from chorismate
Step 1 of 5: anthranilate synthase (EC 4.1.3.27). Genes: trpE (bsdtw1_01152, A0A6V8SCW6)
  chorismate + L-glutamine = anthranilate + pyruvate + L-glutamate + H(+) [RHEA:21732]
Step 2 of 5: anthranilate phosphoribosyltransferase (EC 2.4.2.18). Genes: trpD (bsdtw1_01154, A0A6V8SEE0)
  N-(5-phospho-beta-D-ribosyl)anthranilate + diphosphate = 5-phospho-alpha-D-ribose 1-diphosphate + anthranilate [RHEA:11768]
Step 3 of 5: phosphoribosylanthranilate isomerase (EC 5.3.1.24). Genes: trpF (bsdtw1_01156, A0A6V8SIW1)
  N-(5-phospho-beta-D-ribosyl)anthranilate = 1-(2-carboxyphenylamino)-1-deoxy-D-ribulose 5-phosphate [RHEA:21540]
Step 4 of 5: indole-3-glycerol-phosphate synthase (EC 4.1.1.48). Genes: bsdtw1_01155 (A0A6V8SCW8)
  1-(2-carboxyphenylamino)-1-deoxy-D-ribulose 5-phosphate + H(+) = (1S,2R)-1-C-(indol-3-yl)glycerol 3-phosphate + CO2 + H2O [RHEA:23476]
Step 5 of 5: tryptophan synthase (EC 4.2.1.20). Genes: trpB (bsdtw1_01157, A0A6V8SCX1), trpA (bsdtw1_01158, A0A6V8SDE7)
  (1S,2R)-1-C-(indol-3-yl)glycerol 3-phosphate + L-serine = D-glyceraldehyde 3-phosphate + L-tryptophan + H2O [RHEA:10532]

Pathway: L-tryptophan biosynthesis (amino-acid biosynthesis) in Clostridium fungisolvens.
